Organism: Durio zibethinus
Source: MapMan bin assignment (PLAZA 5.0)

Genes assigned to this bin (2):
- Duzib138G1638
- Duzib211G0588

MapMan bin: RNA processing > RNA modification > mRNA methylation > N6-methyladenosine demethylation > demethylase (ALKBH10)
Identifier: 16.5.8.3.2
Parent bin: RNA processing > RNA modification > mRNA methylation > N6-methyladenosine demethylation
